S-adenosylmethioninamine biosynthesis in Microcaecilia unicolor

Class: Amine and polyamine biosynthesis. Proteins placed by automatic annotation (unreviewed entries).

Sub-pathway: S-adenosylmethioninamine from S-adenosyl-L-methionine
Step 1 of 1: adenosylmethionine decarboxylase (EC 4.1.1.50). Genes: AMD1 (A0A6P7XRD7)
  S-adenosyl-L-methionine + H(+) = S-adenosyl 3-(methylsulfanyl)propylamine + CO2 [RHEA:15981]
